Oxidative Phosphorylation in Fimbriimonas ginsengisoli Gsoil 348
Subsystem of EMBL GEMs Fimbriimonas ginsengisoli Gsoil 348, a genome-scale metabolic model of Fimbriimonas ginsengisoli Gsoil 348. It holds 13 reactions and 19 genes.
The model file names no subsystems; reactions are grouped by the subsystem or pathway that their identifiers have in BiGG, VMH, KEGG or MetaCyc, so a group may be only a fragment of its pathway.

1. Cytochrome oxidase bd (plastocianine-8  2 protons) (periplasm) (CYTBDpp_1)
   0.5 O2 + Plastoquinol => H2O + Plastoquinone  (periplasm)

2. Glucose dehydrogenase (ubiquinone-8 as acceptor) (periplasm) (GLCDpp)
   Ubiquinone-8 [cytosol] + D-Glucose [periplasm] + H2O [periplasm] => Ubiquinol-8 [cytosol] + D-Gluconate [periplasm] + H+ [periplasm]
   Genes: WP_025228525.1

3. L-Lactate dehydrogenase (ubiquinone) (L_LACD2), EC 1.1.2.3
   L-Lactate + Ubiquinone-8 => Pyruvate + Ubiquinol-8  (cytosol)
   Genes: WP_025226722.1 and WP_025226724.1 and WP_084179753.1

4. L-Lactate dehydrogenase (menaquinone) (L_LACD3), EC 1.1.2.3
   L-Lactate + Menaquinone 8 => Menaquinol 8 + Pyruvate  (cytosol)
   Genes: WP_025226722.1 and WP_025226724.1 and WP_084179753.1

5. NADH dehydrogenase (menaquinone-8 & 0 protons) (NADH10)
   H+ + Menaquinone 8 + Nicotinamide adenine dinucleotide - reduced => Menaquinol 8 + Nicotinamide adenine dinucleotide  (cytosol)
   Genes: WP_025227859.1

6. NADH dehydrogenase (ubiquinone-8 ) (NADH5)
   H+ + Nicotinamide adenine dinucleotide - reduced + Ubiquinone-8 => Nicotinamide adenine dinucleotide + Ubiquinol-8  (cytosol)
   Genes: WP_025227859.1

7. NADPH Quinone Reductase (Ubiquinone-8) (NADPHQR2)
   H+ + Nicotinamide adenine dinucleotide phosphate - reduced + Ubiquinone-8 => Nicotinamide adenine dinucleotide phosphate + Ubiquinol-8  (cytosol)
   Genes: WP_025228752.1

8. Nitrite Reductase (NADH) (NTRIR2x), EC 1.7.1.4
   5 H+ + 3 Nicotinamide adenine dinucleotide - reduced + Nitrite => 2 H2O + 3 Nicotinamide adenine dinucleotide + Ammonium  (cytosol)
   Genes: WP_025226989.1 and WP_052547987.1

9. QRr
   H+ + Nicotinamide adenine dinucleotide phosphate - reduced + Ubiquinone => Nicotinamide adenine dinucleotide phosphate + Ubiquinol  (cytosol)
   Genes: WP_025226176.1

10. Succinate dehyrdogenase (SUCD4)
   Flavin adenine dinucleotide reduced + Ubiquinone-8 => Flavin adenine dinucleotide oxidized + Ubiquinol-8  (cytosol)
   Genes: WP_025226417.1 and WP_025228695.1 and WP_038473482.1

11. Thioredoxin reductase (NADPH) (TRDR), EC 1.8.1.9
   H+ + Nicotinamide adenine dinucleotide phosphate - reduced + Oxidized thioredoxin => Nicotinamide adenine dinucleotide phosphate + Reduced thioredoxin  (cytosol)
   Genes: WP_025226880.1 or WP_025228051.1 or WP_025228253.1 or WP_025229066.1 or WP_025229595.1 or (WP_025227431.1 and WP_025229595.1) or (WP_025228253.1 and WP_025229595.1) or (WP_025229066.1 and WP_025229595.1) or (WP_025229196.1 and WP_025229595.1)

12. NADH dehydrogenase (demethylmenaquinone-8 & 0 protons) (NADH9)
   2-Demethylmenaquinone 8 + H+ + Nicotinamide adenine dinucleotide - reduced => 2-Demethylmenaquinol 8 + Nicotinamide adenine dinucleotide  (cytosol)
   Genes: WP_025227859.1

13. Thiosulfate Dehydrogenase Demethylmenaquinol 8  periplasm (TSULDHpp2)
   2-Demethylmenaquinol 8 [cytosol] + 2 H+ [periplasm] + Thiosulfate [periplasm] => 2-Demethylmenaquinone 8 [cytosol] + 2 H+ [cytosol] + Hydrogen sulfide [periplasm] + Sulfite [periplasm]